Organism: Tripterygium wilfordii
Source: MapMan bin assignment (PLAZA 5.0)

Genes assigned to this bin (2):
- TWI36G0730
- TWI18G0514

MapMan bin: Protein biosynthesis > ribosome biogenesis > rRNA biosynthesis > post-transcriptional rRNA modification > pseudouridylation > H/ACA small nucleolar ribonucleoprotein (snoRNP) rRNA pseudouridylation complex > non-core component Nhp2/Naf1
Identifier: 17.1.1.2.2.1.4
Parent bin: Protein biosynthesis > ribosome biogenesis > rRNA biosynthesis > post-transcriptional rRNA modification > pseudouridylation > H/ACA small nucleolar ribonucleoprotein (snoRNP) rRNA pseudouridylation complex
